A KEGG organism pathway
Organism: Podarcis raffonei (Aeolian wall lizard) (Eukaryotes > Animals > Reptiles > Squamata)
Projected from a reference pathway through KEGG orthologs, so not all of it need apply to this organism.

[Genes]
- PIKFYVE (128400629): 1-phosphatidylinositol-3-phosphate 5-kinase [K00921; EC 2.7.1.150]
- 128414021: putative lysosomal acid lipase/cholesteryl ester hydrolase [K01052; EC 3.1.1.13]
- PPT2 (128409121): palmitoyl-protein thioesterase [K01074; EC 3.1.2.22]
- PPT1 (128418785): palmitoyl-protein thioesterase [K01074; EC 3.1.2.22]
- NAGPA (128402204): N-acetylglucosamine-1-phosphodiester alpha-N-acetylglucosaminidase [K01125; EC 3.1.4.45]
- GALNS (128419373): N-acetylgalactosamine-6-sulfatase [K01132; EC 3.1.6.4]
- ARSA (128421984): arylsulfatase A [K01134; EC 3.1.6.8]
- ARSB (128423712): arylsulfatase B [K01135; EC 3.1.6.12]
- IDS (128406530): iduronate 2-sulfatase [K01136; EC 3.1.6.13]
- 128420122: N-acetylglucosamine-6-sulfatase [K01137; EC 3.1.6.14]
- GNS (128421881): N-acetylglucosamine-6-sulfatase [K01137; EC 3.1.6.14]
- DNASE2 (128404857): deoxyribonuclease II [K01158; EC 3.1.22.1]
- DNASE2B (128415088): deoxyribonuclease II [K01158; EC 3.1.22.1]
- NEU1 (128409094): sialidase-1 [K01186; EC 3.2.1.18]
- GLA (128406166): alpha-galactosidase A [K01189; EC 3.2.1.22]
- MANBA (128421313): beta-mannosidase [K01192; EC 3.2.1.25]
- GUSB (128402633): beta-glucuronidase [K01195; EC 3.2.1.31]
- HYAL1 (128408149): hyaluronidase-1 [K01197; EC 3.2.1.35]
- 128403557: lysosomal acid glucosylceramidase-like [K01201; EC 3.2.1.45]
- GALC (128408195): galactosylceramidase [K01202; EC 3.2.1.46]
- 128401326: alpha-N-acetylgalactosaminidase [K01204; EC 3.2.1.49]
- NAGA (128422534): alpha-N-acetylgalactosaminidase [K01204; EC 3.2.1.49]
- NAGLU (128399709): alpha-N-acetylglucosaminidase [K01205; EC 3.2.1.50]
- FUCA2 (128410611): plasma alpha-L-fucosidase [K01206; EC 3.2.1.51]
- FUCA1 (128418769): tissue alpha-L-fucosidase isoform X1 [K01206; EC 3.2.1.51]
- IDUA (128405075): L-iduronidase [K01217; EC 3.2.1.76]
- CTSC (128412526): dipeptidyl peptidase 1 [K01275; EC 3.4.14.1]
- TPP1 (128412415): tripeptidyl-peptidase 1 [K01279; EC 3.4.14.9]
- 128405535: mast cell protease 1A-like [K01319; EC 3.4.21.20]
- 128405536: mast cell protease 8-like [K01319; EC 3.4.21.20]
- 128405542: mast cell protease 1A-like [K01319; EC 3.4.21.20]
- 128405858: kallikrein-8-like [K01319; EC 3.4.21.20]
- CTSB (128411413): cathepsin B [K01363; EC 3.4.22.1]
- 128405599: procathepsin L-like [K01365; EC 3.4.22.15]
- 128405600: procathepsin L-like [K01365; EC 3.4.22.15]
- 128405718: procathepsin L-like [K01365; EC 3.4.22.15]
- 128405738: procathepsin L-like [K01365; EC 3.4.22.15]
- 128405756: procathepsin L-like [K01365; EC 3.4.22.15]
- CTSL (128423708): procathepsin L [K01365; EC 3.4.22.15]
- CTSH (128401656): pro-cathepsin H [K01366; EC 3.4.22.16]
- CTSS (128403644): cathepsin S [K01368; EC 3.4.22.27]
- LGMN (128407726): legumain [K01369; EC 3.4.22.34]
- CTSK (128403645): cathepsin K [K01371; EC 3.4.22.38]
- CTSF (128403748): cathepsin F [K01373; EC 3.4.22.41]
- CTSO (128422755): cathepsin O isoform X1 [K01374; EC 3.4.22.42]
- 128400631: cathepsin D-like [K01379; EC 3.4.23.5]
- CTSD (128416436): cathepsin D [K01379; EC 3.4.23.5]
- CTSE (128416127): cathepsin E [K01382; EC 3.4.23.34]
- 128421636: cathepsin E-A-like [K01382; EC 3.4.23.34]
- 128409915: N4-(beta-N-acetylglucosaminyl)-L-asparaginase [K01444; EC 3.5.1.26]
- AGA (128420835): N4-(beta-N-acetylglucosaminyl)-L-asparaginase [K01444; EC 3.5.1.26]
- SGSH (128407326): N-sulfoglucosamine sulfohydrolase [K01565; EC 3.10.1.1]
- ATP6V1H (128417474): V-type H+-transporting ATPase subunit H [K02144]
- 128403855: V-type H+-transporting ATPase subunit A [K02145; EC 7.1.2.2]
- ATP6V1A (128404956): V-type H+-transporting ATPase subunit A [K02145; EC 7.1.2.2]
- ATP6V0D2 (128417290): V-type H+-transporting ATPase subunit d [K02146]
- ATP6V0D1 (128419099): V-type H+-transporting ATPase subunit d [K02146]
- ATP6V1B2 (128402464): V-type proton ATPase subunit B, brain isoform [K02147]
- ATP6V1B1 (128420579): V-type proton ATPase subunit B, kidney isoform isoform X1 [K02147]
- ATP6V1C2 (128410173): V-type H+-transporting ATPase subunit C [K02148]
- ATP6V1C1 (128417172): V-type H+-transporting ATPase subunit C [K02148]
- ATP6V1D (128412540): V-type H+-transporting ATPase subunit D [K02149]
- ATP6V1E1 (128422331): V-type H+-transporting ATPase subunit E [K02150]
- ATP6V1F (128422231): V-type H+-transporting ATPase subunit F [K02151]
- ATP6V1G1 (128406390): V-type H+-transporting ATPase subunit G [K02152]
- ATP6V1G2 (128409161): V-type H+-transporting ATPase subunit G [K02152]
- ATP6V1G3 (128415382): V-type H+-transporting ATPase subunit G [K02152]
- 128405067: V-type proton ATPase subunit e 1-like [K02153]
- ATP6V0A1 (128400821): V-type proton ATPase 116 kDa subunit a 1 isoform X1 [K02154]
- ATP6V0A2 (128403882): V-type proton ATPase 116 kDa subunit a 2 [K02154]
- TCIRG1 (128419394): V-type proton ATPase 116 kDa subunit a 3 isoform X1 [K02154]
- ATP6V0A4 (128422677): V-type proton ATPase 116 kDa subunit a 4 isoform X1 [K02154]
- ATP6V0C (128401549): V-type H+-transporting ATPase 16kDa proteolipid subunit [K02155]
- 128413543: V-type H+-transporting ATPase 16kDa proteolipid subunit [K02155]
- ATP6V0B (128415893): V-type H+-transporting ATPase 21kDa proteolipid subunit [K03661]
- ATP6AP1 (128405397): V-type H+-transporting ATPase S1 subunit [K03662]
- 128422339: V-type H+-transporting ATPase S1 subunit [K03662]
- LAMTOR3 (128421326): ragulator complex protein LAMTOR3 [K04370]
- CLTA (128405087): clathrin light chain A isoform X1 [K04644]
- CLTB (128408043): clathrin light chain B [K04645]
- CLTC (128403242): clathrin heavy chain 1 isoform X1 [K04646]
- CLTCL1 (128404465): clathrin heavy chain 2 isoform X1 [K04646]
- MCOLN1 (128405125): mucolipin 1 [K04992]
- MCOLN2 (128415560): mucolipin 2 [K04993]
- MCOLN3 (128415561): mucolipin 3 [K04994]
- CLCN7 (128402106): chloride channel 7 [K05016]
- TLR3 (128420680): toll-like receptor 3 [K05401]
- 128413208: toll-like receptor 7 [K05404]
- ABCA2 (128407013): ATP-binding cassette, subfamily A (ABC1), member 2 [K05642]
- ABCA5 (128407261): ATP-binding cassette, subfamily A (ABC1), member 5 [K05648]
- 128407262: ATP-binding cassette, subfamily A (ABC1), member 5 [K05648]
- ABCB9 (128403503): ATP-binding cassette, subfamily B (MDR/TAP), member 9 [K05656]
- PLA2G15 (128419140): lysophospholipase III [K06129; EC 3.1.1.5]
- 128402882: tetraspanin-6-like [K06497]
- CD63 (128407171): CD63 antigen [K06497]
- CD68 (128400162): macrosialin [K06501]
- LAMP2 (128406852): lysosome-associated membrane glycoprotein 2 isoform X1 [K06528]
- LAMP1 (128411860): lysosome-associated membrane glycoprotein 1 [K06528]
- CD164 (128410423): sialomucin core protein 24 [K06546]
- LAMP3 (128414816): lysosome-associated membrane glycoprotein 3 [K06562]
- IGF2R (128410717): cation-independent mannose-6-phosphate receptor [K06564]
- MTOR (128419806): serine\/threonine-protein kinase mTOR isoform X1 [K07203; EC 2.7.11.1]
- RPTOR (128407313): regulatory associated protein of mTOR [K07204]
- 128405229: ras-related protein Rab-7a-like isoform X1 [K07897; EC 3.6.5.2]
- RAB7A (128408355): ras-related protein Rab-7a [K07897; EC 3.6.5.2]
- ARL8B (128408437): ADP-ribosylation factor-like protein 8 [K07955]
- ARL8A (128416242): ADP-ribosylation factor-like protein 8 [K07955]
- SLC2A6 (128406953): MFS transporter, SP family, solute carrier family 2 (facilitated glucose transporter), member 6 [K08144]
- GNPTAB (128422211): UDP-N-acetylglucosamine-lysosomal-enzyme [K08239; EC 2.7.8.17]
- MLST8 (128401793): target of rapamycin complex subunit LST8 [K08266]
- 128417698: biogenesis of lysosome-related organelles complex 1 subunit 4 [K08366]
- STX17 (128416992): syntaxin 17 [K08491]
- SNAP29 (128403793): synaptosomal-associated protein 29 [K08509]
- VAMP8 (128420052): vesicle-associated membrane protein 8 [K08512]
- VAMP7 (128407010): vesicle-associated membrane protein 7 [K08515]
- 128416514: cathepsin Z-like isoform X1 [K08568; EC 3.4.18.1]
- 128416516: cathepsin Z-like [K08568; EC 3.4.18.1]
- CTSW (128403621): cathepsin W isoform X1 [K08569; EC 3.4.22.-]
- TFE3 (128404751): transcription factor E3 [K09105]
- MITF (128408472): microphthalmia-associated transcription factor [K09455]
- GNPTG (128401688): N-acetylglucosamine-1-phosphate transferase, gamma subunit [K10087]
- M6PR (128404789): cation-dependent mannose-6-phosphate receptor [K10089]
- HGSNAT (128400673): heparan-alpha-glucosaminide N-acetyltransferase [K10532; EC 2.3.1.78]
- 128413775: heparan-alpha-glucosaminide N-acetyltransferase [K10532; EC 2.3.1.78]
- TELO2 (128401541): telomere length regulation protein [K11137]
- AP2A1 (128400353): AP-2 complex subunit alpha-1 isoform X1 [K11824]
- AP2A2 (128416577): AP-2 complex subunit alpha-2 isoform X1 [K11824]
- AP2B1 (128402650): AP-2 complex subunit beta-1 [K11825]
- AP2M1 (128414858): AP-2 complex subunit mu-1 [K11826]
- AP2S1 (128420298): AP-2 complex subunit sigma-1 [K11827]
- SLC17A5 (128410258): MFS transporter, ACS family, solute carrier family 17 (sodium-dependent inorganic phosphate cotransporter), member 5 [K12301]
- ENTPD4 (128402411): ectonucleoside triphosphate diphosphohydrolase 4 isoform X1 [K12305; EC 3.6.1.6]
- 128414831: MFS transporter, DHA1 family, ceroid-lipofuscinosis neuronal protein 7 [K12307]
- MFSD8 (128421123): MFS transporter, DHA1 family, ceroid-lipofuscinosis neuronal protein 7 [K12307]
- GLB1 (128424330): beta-galactosidase isoform X1 [K12309; EC 3.2.1.23]
- MAN2B1 (128407694): lysosomal alpha-mannosidase [K12311; EC 3.2.1.24]
- 128401907: LOW QUALITY PROTEIN: lysosomal alpha-glucosidase-like [K12316; EC 3.2.1.20]
- GAA (128407320): lysosomal alpha-glucosidase [K12316; EC 3.2.1.20]
- SLC11A1 (128420558): natural resistance-associated macrophage protein 1 [K12347]
- ASAH1 (128420754): acid ceramidase [K12348; EC 3.5.1.23]
- SMPD1 (128412057): sphingomyelin phosphodiesterase [K12350; EC 3.1.4.12]
- CLN6 (128401968): ceroid-lipofuscinosis neuronal protein 6 [K12359]
- CLN8 (128410082): ceroid-lipofuscinosis neuronal protein 8 [K12360]
- HEXA (128401624): beta-hexosaminidase subunit alpha isoform X1 [K12373; EC 3.2.1.52]
- HEXB (128423647): beta-hexosaminidase subunit beta isoform X1 [K12373; EC 3.2.1.52]
- PSAP (128413938): prosaposin [K12382]
- 128413942: prosaposin-like [K12382]
- GM2A (128407981): ganglioside GM2 activator [K12383]
- SCARB2 (128421501): lysosome membrane protein 2 [K12384]
- NPC1 (128417556): Niemann-Pick C1 protein [K12385]
- CTNS (128403108): cystinosin [K12386]
- LAPTM4A (128410126): lysosomal-associated transmembrane protein [K12387]
- LAPTM4B (128417209): lysosomal-associated transmembrane protein [K12387]
- SORT1 (128415956): sortilin [K12388]
- CLN3 (128401064): battenin [K12389]
- CLN5 (128411967): ceroid-lipofuscinosis neuronal protein 5 [K12390]
- AP1G2 (128400622): AP-1 complex subunit gamma-1 [K12391]
- AP1G1 (128419301): AP-1 complex subunit gamma-1 [K12391]
- AP1B1 (128403486): AP-1 complex subunit beta-1 [K12392]
- AP1M2 (128404802): AP-1 complex subunit mu [K12393]
- AP1M1 (128405594): AP-1 complex subunit mu [K12393]
- AP1S1 (128400719): AP-1 complex subunit sigma 1/2 [K12394]
- AP1S2 (128413187): AP-1 complex subunit sigma 1/2 [K12394]
- AP1S3 (128414576): AP-1 complex subunit sigma-3 [K12395]
- AP3D1 (128405645): AP-3 complex subunit delta [K12396]
- AP3B2 (128401369): AP-3 complex subunit beta [K12397]
- AP3B1 (128423659): AP-3 complex subunit beta [K12397]
- AP3M1 (128413706): AP-3 complex subunit mu [K12398]
- AP3M2 (128420124): AP-3 complex subunit mu [K12398]
- AP3S1 (128423156): AP-3 complex subunit sigma [K12399]
- AP4E1 (128402009): AP-4 complex subunit epsilon-1 [K12400]
- AP4B1 (128416197): AP-4 complex subunit beta-1 [K12401]
- AP4M1 (128416751): AP-4 complex subunit mu-1 [K12402]
- AP4S1 (128410216): AP-4 complex subunit sigma-1 [K12403]
- GGA2 (128401951): ADP-ribosylation factor-binding protein GGA [K12404]
- GGA3 (128407474): ADP-ribosylation factor-binding protein GGA [K12404]
- GGA1 (128422702): ADP-ribosylation factor-binding protein GGA [K12404]
- CTSA (128416728): lysosomal protective protein [K13289; EC 3.4.16.5]
- 128419075: lysosomal protective protein-like [K13289; EC 3.4.16.5]
- NPC2 (128409246): Niemann-Pick C2 protein [K13443]
- SUMF1 (128408445): formylglycine-generating enzyme [K13444; EC 1.8.3.7]
- TPCN2 (128414099): two pore calcium channel protein 2 [K14077]
- 128407976: solute carrier family 36 (proton-coupled amino acid transporter) [K14209]
- SLC36A4 (128412539): solute carrier family 36 (proton-coupled amino acid transporter) [K14209]
- ACP5 (128404902): tartrate-resistant acid phosphatase type 5 [K14379; EC 3.1.3.2]
- ACP2 (128412958): lysosomal acid phosphatase [K14410; EC 3.1.3.2]
- SLC15A4 (128403520): solute carrier family 15 (peptide/histidine transporter), member 3/4 [K14638]
- SLC15A3 (128417993): solute carrier family 15 (peptide/histidine transporter), member 3/4 [K14638]
- SLC38A9 (128423251): solute carrier family 38 (sodium-coupled neutral amino acid transporter), member 9 [K14995]
- SLC29A2 (128403551): solute carrier family 29 (equilibrative nucleoside transporter), member 1/2/3 [K15014]
- SLC29A1 (128410984): solute carrier family 29 (equilibrative nucleoside transporter), member 1/2/3 [K15014]
- SLC29A3 (128413946): solute carrier family 29 (equilibrative nucleoside transporter), member 1/2/3 [K15014]
- TFEB (128416052): transcription factor EB [K15590]
- AKT1S1 (128399253): proline-rich AKT1 substrate 1 [K16184]
- 128406072: ras-related GTP-binding protein A-like isoform X1 [K16185]
- RRAGD (128410344): Ras-related GTP-binding protein C/D [K16186]
- RRAGC (128418976): Ras-related GTP-binding protein C/D [K16186]
- 128407005: ragulator complex protein LAMTOR5 [K16344]
- LAMTOR5 (128415931): ragulator complex protein LAMTOR5 [K16344]
- 128421449: ragulator complex protein LAMTOR5 [K16344]
- BLOC1S2 (128413663): biogenesis of lysosome-related organelles complex 1 subunit 2 [K16750]
- TPCN1 (128403427): two pore calcium channel protein 1 [K16896]
- VPS26B (128402926): vacuolar protein sorting-associated protein 26A/B [K18466]
- VPS26A (128413924): vacuolar protein sorting-associated protein 26A/B [K18466]
- 128404188: vacuolar protein sorting-associated protein 29 [K18467]
- VPS29 (128419973): vacuolar protein sorting-associated protein 29 [K18467]
- VPS35 (128419494): vacuolar protein sorting-associated protein 35 [K18468]
- AP5B1 (128403803): AP-5 complex subunit beta-1 [K19022]
- AP5S1 (128420568): AP-5 complex subunit sigma-1 [K19024]
- AP5Z1 (128401891): AP-5 complex subunit zeta-1 [K19025]
- SPG11 (128401744): spatacsin [K19026]
- ZFYVE26 (128412465): zinc finger FYVE domain-containing protein 26 [K19027]
- 128408689: lipopolysaccharide-induced tumor necrosis factor-alpha factor [K19363]
- VPS13C (128401833): vacuolar protein sorting-associated protein 13A/C [K19525]
- VPS13A (128423643): vacuolar protein sorting-associated protein 13A/C [K19525]
- SNAPIN (128403712): SNARE-associated protein Snapin [K20002]
- OSBPL2 (128416541): oxysterol-binding protein-related protein 1/2 [K20174]
- OSBPL1A (128417545): oxysterol-binding protein-related protein 1/2 [K20174]
- VPS11 (128402736): vacuolar protein sorting-associated protein 11 [K20179]
- VPS16 (128420530): vacuolar protein sorting-associated protein 16 [K20180]
- VPS18 (128410970): vacuolar protein sorting-associated protein 18 [K20181]
- VPS33A (128403535): vacuolar protein sorting-associated protein 33A [K20182]
- VPS39 (128411352): Vam6/Vps39-like protein vacuolar protein sorting-associated protein 39 [K20183]
- VPS41 (128398481): vacuolar protein sorting-associated protein 41 [K20184]
- BLOC1S1 (128407172): biogenesis of lysosome-related organelles complex 1 subunit 1 [K20185]
- BLOC1S5 (128417790): biogenesis of lysosome-related organelles complex 1 subunit 5 [K20187]
- BLOC1S6 (128401737): biogenesis of lysosome-related organelles complex 1 subunit 6 [K20188]
- DTNBP1 (128417752): dysbindin [K20189]
- LAMTOR1 (128412441): ragulator complex protein LAMTOR1 [K20397]
- LAMTOR2 (128403516): ragulator complex protein LAMTOR2 [K20398]
- LAMTOR4 (128424036): ragulator complex protein LAMTOR4 [K20399]
- 128416572: DEP domain-containing mTOR-interacting protein [K20402]
- DEPTOR (128417114): DEP domain-containing mTOR-interacting protein [K20402]
- TTI1 (128416690): TELO2-interacting protein 1 [K20403]
- OSBP (128418304): oxysterol-binding protein 1 [K20456]
- OSBPL7 (128399647): oxysterol-binding protein-related protein 3/6/7 [K20463]
- OSBPL6 (128424056): oxysterol-binding protein-related protein 3/6/7 [K20463]
- OSBPL3 (128424447): oxysterol-binding protein-related protein 3/6/7 [K20463]
- OSBPL5 (128416179): oxysterol-binding protein-related protein 5 [K20464]
- KXD1 (128405804): KxDL motif-containing protein 1 [K20818]
- BORCS5 (128413508): BLOC-1 related complex subunit 5 [K20819]
- 128400917: BLOC-1 related complex subunit 6 [K20820]
- BORCS7 (128414291): BLOC-1 related complex subunit 7 [K20821]
- BORCS8 (128405684): BLOC-1 related complex subunit 8 [K20822]
- SLC11A2 (128405706): natural resistance-associated macrophage protein 2 [K21398]
- FIG4 (128410426): phosphatidylinositol 3,5-bisphosphate 5-phosphatase [K22913; EC 3.1.3.-]
- PLEKHM1 (128399708): pleckstrin homology domain-containing family M member 1 [K23282]
- OSTM1 (128410408): osteopetrosis-associated transmembrane protein 1 (chloride channel 7 beta subunit) [K23863]
- DMXL2 (128402007): rabconnectin-3a [K24155]
- DMXL1 (128423430): rabconnectin-3a [K24155]
- ROGDI (128401705): protein rogdi [K24628]
- WDR7 (128422997): rabconnectin-3b [K24738]
- TMEM175 (128405164): TMEM175 potassium channel family protein [K24915]
- NCOA7 (128410511): nuclear receptor coactivator 7 [K25442]
- LYSET (128407693): lysosomal enzyme trafficking factor [K26747]
- 128408061: lysosomal enzyme trafficking factor [K26747]
- GPR155 (128398265): lysosomal cholesterol signaling protein [K28455]

The pathway described above: Lysosome - Podarcis raffonei (Aeolian wall lizard)
KEGG pathway praf04142
Class: Cellular Processes > Transport and catabolism
